SCF-beta-TrCP mediated degradation of Emi1

Organism: Canis familiaris
Source: Reactome R-CFA-174113; GO: regulation of mitotic cell cycle phase transition (GO:1901990)

Inferred computationally, by protein orthology, from the curated human pathway; names of forms and residue numbers follow that pathway's proteins.

Parent pathway: Regulation of APC/C activators between G1/S and early anaphase

References, PMID: 12791267

Steps:

Step 1. Ubiquitination of Emi1 by SCF-beta-TrCP
Inputs: SCF-beta-TrCP:phospho-Emi1 complexes + 3 ubiquitin
Outputs: SCF-associated multiubiquitinated Emi1complexes
Takes place in: cytosol
Enzyme or catalyst: SCF-beta-TrCP:phospho-Emi1 complexes, ubiquitin-protein transferase activity (EC 6.3.2.19)
Where:
  SCF-beta-TrCP:phospho-Emi1 complexes = complex of phospho-Emi1:Cdc20/Cdh1 complexes, BTRC:CUL1:SKP1
  phospho-Emi1:Cdc20/Cdh1 complexes = any of phospho-Emi1(Ser 182):Cdc20/Cdh1:complexes, phospho-Emi1(Ser 145, Ser 149):Cdc20/Cdh1 complexes
  phospho-Emi1(Ser 182):Cdc20/Cdh1:complexes = complex of phospho-FBXO5 {O-phospho-L-serine at 182}, Cdc20/Cdh1
  Cdc20/Cdh1 = any of CDC20, FZR1
  phospho-Emi1(Ser 145, Ser 149):Cdc20/Cdh1 complexes = complex of Cdc20/Cdh1, phospho-FBXO5 {O-phospho-L-serine at 145, O-phospho-L-serine at 149}
  BTRC:CUL1:SKP1 = complex of CUL1, A0A8I3P1G9, Ghost homologue of BTRC
  ubiquitin = any of RPS27A(1-76) homologue A0A8I3NUE4, UBA52(1-76) homologue A0A8I3PFZ3, RPS27A(1-76), UBA52(1-76)
  SCF-associated multiubiquitinated Emi1complexes = complex of SCF-beta-TrCP:phospho-Emi1 complexes, 3 ubiquitin
References, PMID: 15469984

Members (9): A0A8I3NUE4, A0A8I3P1G9, A0A8I3PFZ3, CDC20, CUL1, FBXO5, FZR1, RPS27A, UBA52